EMBL GEMs Bordetella petrii DSM 12804: Pyrimidine metabolism
Organism: Bordetella petrii DSM 12804
3 reactions and 1 gene.
The model file names no subsystems; reactions are grouped by the subsystem or pathway that their identifiers have in BiGG, VMH, KEGG or MetaCyc, so a group may be only a fragment of its pathway.

reaction | equation | compartment | EC | gene rule | PMID
DCTP deaminase | CTP + H+ + H2O -> Ammonium + UTP | cytosol | 3.5.4.13 | WP_012250980.1 | -
ITP:cytidine 5'-phosphotransferase | Cytidine + ITP -> CMP + H+ + IDP | cytosol | 2.7.1.48 | - | -
Uridine kinase (ITP:Uridine) | ITP + Uridine -> H+ + IDP + UMP | cytosol | 2.7.1.48 | - | -